Organism: Cenchrus purpureus
Source: MapMan bin assignment (PLAZA 5.0)

Genes assigned to this bin (10):
GWHGAORA020344, GWHGAORA020770, GWHGAORA026122, GWHGAORA028210, GWHGAORA028399, GWHGAORA028424, GWHGAORA050306, GWHGAORA050343, GWHGAORA052712, GWHGAORA054304

MapMan bin: Protein modification > phosphorylation > TKL protein kinase superfamily > receptor-like protein kinase (RLCK-XII)
Identifier: 18.4.1.42
Parent bin: Protein modification > phosphorylation > TKL protein kinase superfamily
